A KEGG organism pathway
Organism: Streptomyces liangshanensis (Prokaryotes > Bacteria > Actinomycetota > Streptomyces)
Derived from the reference map by orthology, which does not show that the pathway is active here.

## Genes
- HA039_11080: ATP-dependent DNA helicase UvrD2 [K03657; EC 5.6.2.4]
- HA039_11100: UvrD-helicase domain-containing protein [K03657; EC 5.6.2.4]
- pcrA (HA039_12845): DNA helicase PcrA [K03657; EC 5.6.2.4]
- HA039_11635: exodeoxyribonuclease VII large subunit [K03601; EC 3.1.11.6]
- HA039_11640: exodeoxyribonuclease VII small subunit [K03602; EC 3.1.11.6]
- HA039_17200: single-stranded DNA-binding protein [K03111]
- HA039_23095: single-stranded DNA-binding protein [K03111]
- dnaE (HA039_25735): DNA polymerase III subunit alpha [K02337; EC 2.7.7.7]
- dnaN (HA039_17060): DNA polymerase III subunit beta [K02338; EC 2.7.7.7]
- HA039_18020: DNA polymerase III subunit gamma and tau [K02343; EC 2.7.7.7]
- holA (HA039_23685): DNA polymerase III subunit delta [K02340; EC 2.7.7.7]
- HA039_15015: DNA polymerase III subunit delta' [K02341; EC 2.7.7.7]
- HA039_06700: 3'-5' exonuclease [K02342; EC 2.7.7.7]
- HA039_26820: DEDDh family exonuclease [K02342; EC 2.7.7.7]
- HA039_28595: 3'-5' exonuclease [K02342; EC 2.7.7.7]
- ligA (HA039_07405): NAD-dependent DNA ligase LigA [K01972; EC 6.5.1.2]
- ligA (HA039_09560): NAD-dependent DNA ligase LigA [K01972; EC 6.5.1.2]

This pathway is Mismatch repair - Streptomyces liangshanensis.
KEGG pathway slia03430
Class: Genetic Information Processing > Replication and repair

DNA mismatch repair (MMR) is a highly conserved biological pathway that plays a key role in maintaining genomic stability. MMR corrects DNA mismatches generated during DNA replication, thereby preventing mutations from becoming permanent in dividing cells. MMR also suppresses homologous recombination and was recently shown to play a role in DNA damage signaling. Defects in MMR are associated with genome-wide instability, predisposition to certain types of cancer including HNPCC, resistance to certain chemotherapeutic agents, and abnormalities in meiosis and sterility in mammalian systems. The Escherichia coli MMR pathway has been extensively studied and is well characterized. In E. coli, the mismatch-activated MutS-MutL-ATP complex licenses MutH to incise the nearest unmethylated GATC sequence. UvrD and an exonuclease generate a gap. This gap is filled by pol III and DNA ligase. The GATC sites are then methylated by Dam. Several human MMR proteins have been identified based on their homology to E. coli MMR proteins. These include human homologs of MutS and MutL. Although E. coli MutS and MutL proteins are homodimers, human MutS and MutL homologs are heterodimers. The role of hemimethylated dGATC sites as a signal for strand discrimination is not conserved from E. coli to human. Human MMR is presumed to be nick-directed in vivo, and is thought to discriminate daughter and template strands using a strand-specific nick.
